Organism: Gallus gallus

Inferred computationally, by protein orthology, from the curated human pathway; names of forms and residue numbers follow that pathway's proteins.

Steps, following the curated links (steps without a link are placed after those that make their inputs):

Step 1: SIRT1 binds to HSF1
Reaction: HSP70:DNAJB1:Ac-K80-HSF1 trimer:target gene + SIRT1 -> SIRT1:HSP70:DNAJB1:Ac-K80-HSF1:target gene
Location: nucleoplasm
Activators (+): RPS19BP1
Where:
  HSP70:DNAJB1:Ac-K80-HSF1 trimer:target gene = complex of Ghost homologue of HSF1 target gene, Ac-K80-HSF1 trimer, HSP70:DNAJB1
  Ac-K80-HSF1 trimer = complex of 3 Ac-K80-hC36,103-HSF1
  Ac-K80-hC36,103-HSF1: with L-cystine (cross-link) at 103, L-cystine (cross-link) at 36, N6-acetyl-L-lysine at 80
  HSP70:DNAJB1 = complex of HSPA (HSP70) proteins, DNAJB1 dimer
  HSPA (HSP70) proteins = any of HSPA8, HSPA2
  DNAJB1 dimer = complex of 2 DNAJB1
  SIRT1:HSP70:DNAJB1:Ac-K80-HSF1:target gene = complex of HSP70:DNAJB1:Ac-K80-HSF1 trimer:target gene, SIRT1
Evidence (PubMed): 23349863, 19229036
Next: step 2

Step 2: SIRT1 deacetylates HSF1
Reaction: SIRT1:HSP70:DNAJB1:Ac-K80-HSF1:target gene + H2O + NAD -> HSP70:DNAJB1:HSF1 trimer:target gene + NAM + SIRT1 + 2'-O-acetyl-ADP-ribose
Location: nucleoplasm
Catalysed by: SIRT1:HSP70:DNAJB1:Ac-K80-HSF1:target gene, NAD-dependent protein lysine deacetylase activity (active unit: SIRT1) (EC 2.3.1.286)
Where:
  HSP70:DNAJB1:HSF1 trimer:target gene = complex of HSP70:DNAJB1, HSF1 trimer:target gene
  HSF1 trimer:target gene = complex of Ghost homologue of HSF1 target gene, HSF1 trimer
  HSF1 trimer = complex of 3 hC36,103-HSF1
  hC36,103-HSF1: with L-cystine (cross-link) at 103, L-cystine (cross-link) at 36
  NAM = nicotinamide
  2'-O-acetyl-ADP-ribose = 2''-O-acetyl-ADP-D-ribose(2-)
Evidence (PubMed): 11095969, 23349863, 19229036, 11747420, 19914676

Step 3: Constitutive phosphorylation by pERK1/2
Reaction: ATP + HSF1 -> ADP + phospho-HSF1 {O-phospho-L-serine at 307}
Location: cytosol
Catalysed by: p-T185,Y187 MAPK1 dimer, protein serine/threonine kinase activity (EC 2.7.11.-)
Where:
  p-T185,Y187 MAPK1 dimer = complex of 2 phospho-MAPK3
  phospho-MAPK3: with O-phospho-L-threonine at 185, O4'-phospho-L-tyrosine at 187
Evidence (PubMed): 12917326, 9121459, 8940068, 8946918, 15364926
Next: step 5

Step 4: Constitutive phosphorylation by GSK3
Reaction: ATP + HSF1 -> ADP + phospho-HSF1 {O-phospho-L-serine at 303}
Location: cytosol
Catalysed by: GSK3B (GSK3A), protein serine/threonine kinase activity (EC 2.7.11.-)
Evidence (PubMed): 12917326, 12665592, 9121459, 8940068, 8946918, 21253609, 9660838, 15364926
Next: step 5

Step 5: p-S303,307-HSF1 binds YWHAE (14-3-3)
Reaction: phospho-HSF1 {O-phospho-L-serine at 307, O-phospho-L-serine at 303} + YWHAE dimer -> p-S303,307-HSF1:YWHAE
Location: cytosol
Where:
  YWHAE dimer = complex of 2 YWHAE
  p-S303,307-HSF1:YWHAE = complex of phospho-HSF1 {O-phospho-L-serine at 307, O-phospho-L-serine at 303}, YWHAE dimer
Evidence (PubMed): 12917326, 15364926

Step 6: RPA1 binds HSF1
Reaction: RPA heterotrimer + HSF1 trimer -> HSF1:RPA
Location: nucleoplasm
Where:
  RPA heterotrimer = complex of RPA2(1-270), Homologues of RPA1, RPA3
  Homologues of RPA1 = any of RPA1
  HSF1:RPA = complex of RPA heterotrimer, HSF1 trimer
Evidence (PubMed): 22940245
Follows, from another pathway: Trimerization of HSF1 in the nucleus

Step 7: MAPKAPK2 phosphorylates HSF1
Reaction: ATP + HSF1 -> ADP + phospho-HSF1 {O-phospho-L-serine at 121}
Location: cytosol
Catalysed by: MAPKAPK2, protein serine/threonine kinase activity (EC 2.7.11.-)
Evidence (PubMed): 16278218

Participating genes (13): DNAJB1, GSK3A, HSF1, HSPA2, HSPA8, MAPK3, MAPKAPK2, RPA1, RPA2, RPA3, RPS19BP1, SIRT1, YWHAE

These steps make up the pathway: Regulation of HSF1-mediated heat shock response
Reactome R-GGA-3371453; GO: regulation of cellular response to heat (GO:1900034)

Parent pathway: Cellular response to heat stress

Evidence (PubMed): 7623826